DTTP biosynthesis in Amycolatopsis dendrobii

Class: Pyrimidine metabolism. Proteins placed by automatic annotation (unreviewed entries).

Member: thymidylate synthase (EC 2.1.1.45). Genes: thyA (H4281_08005, A0A7W3VTX6)
  dUMP + (6R)-5,10-methylene-5,6,7,8-tetrahydrofolate = 7,8-dihydrofolate + dTMP [RHEA:12104]
Member: thymidylate synthase (FAD) (EC 2.1.1.148). Genes: thyX (H4281_25260, A0A7W3ZCD7)
  dUMP + (6R)-5,10-methylene-5,6,7,8-tetrahydrofolate + NADPH + H(+) = dTMP + (6S)-5,6,7,8-tetrahydrofolate + NADP(+) [RHEA:29043]
